A KEGG organism pathway
Organism: Aspergillus luchuensis (Eukaryotes > Fungi > Ascomycetes > Eurotiomycetes)
Genes are placed on KEGG's reference pathway by orthology. The organism may not use every step.

## Genes
  AKAW2_11426A: uncharacterized protein [K03657; EC 5.6.2.4]
  RBX1 (AKAW2_70780S): RING-box protein 1 [K03868; EC 2.3.2.32]
  AKAW2_41263A: uncharacterized protein [K10609]
  AKAW2_51626A: uncharacterized protein [K10610]
  AKAW2_40336S: uncharacterized protein [K10838]
  AKAW2_21307A: uncharacterized protein [K10838]
  AKAW2_70811S: uncharacterized protein [K10839]
  AKAW2_30254A: uncharacterized protein [K10570]
  AKAW2_40795S: uncharacterized protein [K10841]
  RPB1 (AKAW2_10348A): DNA-directed RNA polymerase II subunit RPB1 [K03006; EC 2.7.7.6]
  RPB2 (AKAW2_81040A): DNA-directed RNA polymerase II subunit RPB2 [K03010; EC 2.7.7.6]
  RPB3 (AKAW2_21456A): 45 kDa subunit of RNA polymerase II [K03011]
  RPB4 (AKAW2_10966S): RNA polymerase B [K03012]
  RPB5 (AKAW2_10418S): DNA-directed RNA polymerases II 24 kDa polypeptide (RNA polymerase II subunit 5) [K03013]
  RPB6 (AKAW2_20575S): DNA-directed RNA polymerases I II and III subunit RPABC2 [K03014]
  RPB7 (AKAW2_70585S): DNA-directed RNA polymerase II subunit [K03015]
  RPB8 (AKAW2_20409A): DNA-directed RNA polymerases I, II, and III subunit RPABC3 [K03016]
  RPB9 (AKAW2_60799A): DNA-directed RNA polymerase II core subunit rpb9 [K03017]
  RPC10 (AKAW2_20803S): DNA-directed RNA polymerase core subunit rpc10 [K03009]
  RPB11 (AKAW2_20173A): DNA-directed RNA polymerase II core subunit [K03008]
  KIN28 (AKAW2_20186S): TFIIH complex serine/threonine-protein kinase subunit kin28 [K02202; EC 2.7.11.22, 2.7.11.23]
  TFB3 (AKAW2_51394A): TFIIH/NER complex subunit [K10842]
  SSL2 (AKAW2_40572S): DNA repair helicase RAD25 [K10843; EC 5.6.2.4]
  RAD15 (AKAW2_30379S): DNA-dependent ATPase of the nucleotide excision repair factor 4 complex [K10844; EC 5.6.2.3]
  TFB5 (AKAW2_40143S): TFIIH complex subunit tfb5 [K10845]
  TFB1 (AKAW2_51469A): RNA polymerase II transcription factor B subunit 1 [K03141]
  AKAW2_40676S: uncharacterized protein [K03142]
  TFB4 (AKAW2_31269A): RNA polymerase II transcription factor B subunit 4 [K03143]
  TFB2 (AKAW2_40737A): RNA polymerase II transcription factor B 52 kDa subunit [K03144]
  RAD2 (AKAW2_40250A): DNA repair protein rad2 [K10846]
  AKAW2_50770S: uncharacterized protein [K10847]
  RFA1 (AKAW2_11254A): replication factor A protein 1 [K07466]
  RFA2 (AKAW2_51611A): replication factor A protein 2 [K10739]
  AKAW2_61154A: uncharacterized protein [K10848; EC 3.1.-.-]
  RAD10 (AKAW2_51098S): ssDNA endonuclease and repair protein rad10 [K10849]
  POL3 (AKAW2_60072S): DNA-directed DNA polymerase delta [K02327; EC 2.7.7.7]
  AKAW2_80074A: uncharacterized protein [K03505]
  POL2 (AKAW2_70268A): DNA polymerase epsilon catalytic subunit [K02324; EC 2.7.7.7]
  DPB2 (AKAW2_11242A): DNA-directed DNA polymerase epsilon, subunit B [K02325; EC 2.7.7.7]
  AKAW2_21254S: uncharacterized protein [K10754]
  RFC4 (AKAW2_60658A): replication factor C subunit 4 [K10755]
  AKAW2_11004A: uncharacterized protein [K10755]
  AKAW2_70125A: uncharacterized protein [K10756]
  RFC5 (AKAW2_21251S): replication factor C (RF-C) subunit [K10756]
  AKAW2_60861S: uncharacterized protein [K10747; EC 6.5.1.1, 6.5.1.6, 6.5.1.7]

Name of this pathway: Nucleotide excision repair - Aspergillus luchuensis
KEGG pathway aluc03420
Class: Genetic Information Processing > Replication and repair

Nucleotide excision repair (NER) is a mechanism to recognize and repair bulky DNA damage caused by compounds, environmental carcinogens, and exposure to UV-light. In humans hereditary defects in the NER pathway are linked to at least three diseases: xeroderma pigmentosum (XP), Cockayne syndrome (CS), and trichothiodystrophy (TTD). The repair of damaged DNA involves at least 30 polypeptides within two different sub-pathways of NER known as transcription-coupled repair (TCR-NER) and global genome repair (GGR-NER). TCR refers to the expedited repair of lesions located in the actively transcribed strand of genes by RNA polymerase II (RNAP II). In GGR-NER the first step of damage recognition involves XPC-hHR23B complex together with XPE complex (in prokaryotes, uvrAB complex). The following steps of GGR-NER and TCR-NER are similar.
